Coenzyme A biosynthesis in Caldicellulosiruptor acetigenus I77R1B

Class: Cofactor biosynthesis. Proteins placed by automatic annotation (unreviewed entries).

Sub-pathway: CoA from (R)-pantothenate
Step 1 of 5: pantothenate kinase (EC 2.7.1.33). Genes: coaX (Calkr_0551, E4S9V8)
  (R)-pantothenate + ATP = (R)-4'-phosphopantothenate + ADP + H(+) [RHEA:16373]
Step 3 of 5: phosphopantothenoylcysteine decarboxylase (EC 4.1.1.36); phosphopantothenate--cysteine ligase (CTP) (EC 6.3.2.5). Genes: coaBC (Calkr_1026, E4S5L0)
  N-[(R)-4-phosphopantothenoyl]-L-cysteine + H(+) = (R)-4'-phosphopantetheine + CO2 [RHEA:16793]
  (R)-4'-phosphopantothenate + L-cysteine + CTP = N-[(R)-4-phosphopantothenoyl]-L-cysteine + CMP + diphosphate + H(+) [RHEA:19397]
Step 4 of 5: pantetheine-phosphate adenylyltransferase (EC 2.7.7.3). Genes: coaD (Calkr_1208, E4S752)
  (R)-4'-phosphopantetheine + ATP + H(+) = 3'-dephospho-CoA + diphosphate [RHEA:19801]
Step 5 of 5: dephospho-CoA kinase (EC 2.7.1.24). Genes: coaE (Calkr_1425, E4S8T0)
  3'-dephospho-CoA + ATP = ADP + CoA + H(+) [RHEA:18245]
